Urea cycle in Methylobacterium nonmethylotrophicum

Class: Nitrogen metabolism. Proteins placed by automatic annotation (unreviewed entries).

Sub-pathway: L-ornithine and urea from L-arginine
Step 1 of 1: arginase (EC 3.5.3.1). Genes: rocF (EU555_07715, A0A4Z0NTX4)
  L-arginine + H2O = urea + L-ornithine [RHEA:20569]
